Clusters of the STRING functional association network
Organism: Bacteroides thetaiotaomicron VPI-5482
Each line gives the genes, then the name.

BT_3044, BT_3045, BT_3046, BT_3047, BT_3048 -> Mixed, incl. IPT domain, and Domain of unknown function DUF4361
BT_3668, BT_3669, BT_3670, BT_3671, BT_3672 -> Mixed, incl. Domain of unknown function DUF4361, and Immunoglobulin E-set
BT_1883, BT_3491, BT_3492, BT_3493, BT_3494, BT_3495, BT_3496, BT_3497, BT_3498, BT_3499, BT_3500, BT_3501, BT_3502, BT_3503, BT_3504, BT_3505, BT_3506, BT_3507, BT_3512, BT_3513, BT_3519, BT_3520, BT_3521, BT_3522, BT_3523, BT_3524, BT_3525, BT_3526, BT_3527, BT_3528, BT_3530, BT_3531, BT_3546 -> Mixed, incl. Domain of unknown function DUF1793, and Glycosyl hydrolase family 76
BT_3491, BT_3492, BT_3493, BT_3494, BT_3495, BT_3496, BT_3497, BT_3498, BT_3499, BT_3500, BT_3501, BT_3502, BT_3503, BT_3504, BT_3505, BT_3506, BT_3507 -> Mixed, incl. Domain of unknown function DUF4973, and Domain of unknown function DUF1793
BT_3491, BT_3492, BT_3493, BT_3494, BT_3495, BT_3496, BT_3497, BT_3498, BT_3499, BT_3500 -> Mixed, incl. CotH kinase protein, and Response to bacterium
BT_3492, BT_3493, BT_3494, BT_3495, BT_3496 -> Mixed, incl. Domain of unknown function DUF4973, and IPT domain
BT_3501, BT_3503, BT_3504, BT_3505, BT_3506, BT_3507 -> Mixed, incl. Domain of unknown function DUF4973, and Glycosyl hydrolase family 76
ychF, BT_3117, lgt, BT_3119, BT_3120 -> Mixed, incl. Chloramphenicol acetyltransferase, and OBG-type guanine nucleotide-binding (G) domain
BT_3519, BT_3520, BT_3521, BT_3522, BT_3523, BT_3524, BT_3525, BT_3526, BT_3527, BT_3528, BT_3530, BT_3531 -> Mixed, incl. Protein of unknown function DUF4972, and Predicted O-glycosyl hydrolase
BT_3524, BT_3525, BT_3526, BT_3527, BT_3528, BT_3530, BT_3531 -> Mixed, incl. Ceramide metabolic process, and Metal-independent alpha-mannosidase
BT_3519, BT_3520, BT_3521, BT_3522, BT_3523 -> Protein of unknown function DUF4972, and Predicted O-glycosyl hydrolase
BT_3468, BT_3469, BT_3470, BT_3471, BT_3472, BT_3473, BT_3474, BT_3475, BT_3476, BT_3477 -> Mixed, incl. Gfo/Idh/MocA-like oxidoreductase, N-terminal, and ApbE family
BT_3468, BT_3469, BT_3470, BT_3471, BT_3472 -> Mixed, incl. ApbE family, and 3-keto-disaccharide hydrolase
BT_3473, BT_3474, BT_3475, BT_3476, BT_3477 -> Mixed, incl. Ceramide metabolic process, and Domain of unknown function (DUF4973)
BT_2892, BT_2893, BT_2894, BT_2895, BT_2896 -> Mixed, incl. SMP-30/Gluconolactonase/LRE-like region, and Sialidase
BT_4266, BT_4267, BT_4268, BT_4269, BT_4270 -> Mixed, incl. NHL repeat, and Fibronectin type III superfamily
BT_1495, BT_1496, BT_1498, BT_1499, BT_1500 -> Mixed, incl. HhH-GPD domain, and Protein phosphopantetheinylation
BT_0360, BT_0361, BT_0362, BT_0363, BT_0364, BT_0365, BT_1439, BT_1440, BT_2032, BT_2033, BT_2362, BT_2363, BT_2364, BT_2365, BT_3566, BT_3567, BT_3568, BT_3569, susF, susE, susD, susC, susR, BT_4055, BT_4056, BT_4667, BT_4668, BT_4669, BT_4670, BT_4671, BT_4672, BT_4673 -> Mixed, incl. Starch binding, and SusD-like, N-terminal
BT_1439, BT_1440, BT_2032, BT_2033, BT_2362, BT_2363, BT_2364, BT_2365, BT_3566, BT_3567, BT_3568, BT_3569, susF, susE, susD, susC, susR, BT_4055, BT_4056 -> Mixed, incl. Starch binding, and Glycoside hydrolase, family 3, active site
BT_1439, BT_1440, BT_2032, BT_2033, BT_2362, BT_2363, BT_2364, BT_2365, BT_3566, BT_3567, BT_3568, BT_3569, BT_4055, BT_4056 -> Mixed, incl. Metallocarboxypeptidase activity, and Glycoside hydrolase, family 3, active site
BT_1439, BT_1440, BT_2362, BT_2363, BT_2364, BT_2365 -> Metallocarboxypeptidase activity, and SusD-like, N-terminal
susF, susE, susD, susC, susR -> Outer membrane protein SusF/SusE, and Domain of unknown function DUF6377
BT_0360, BT_0361, BT_0362, BT_0363, BT_0364, BT_0365, BT_4667, BT_4668, BT_4669, BT_4670, BT_4671, BT_4672, BT_4673 -> Mixed, incl. Glucan catabolic process, and Extracellular endo-alpha-(1->5)-L-arabinanase, C-terminal
BT_4667, BT_4668, BT_4669, BT_4670, BT_4671 -> Mixed, incl. SusE outer membrane protein, and Glucosidase activity
BT_0361, BT_0362, BT_0363, BT_0364, BT_0365 -> Mixed, incl. Metallocarboxypeptidase activity, and Lectin
BT_0140, BT_0141, BT_0142, BT_0143, BT_0317, BT_0318, BT_0319, BT_1873, BT_1874, BT_1875, BT_2192, BT_2193, BT_2194, BT_2195, BT_2196, BT_2199, BT_2200, BT_2201, BT_2202, BT_2203, BT_2204, BT_2261, BT_2262, BT_2263, BT_2264, BT_2265, BT_2268, BT_2269, BT_2460, BT_2461 -> Mixed, incl. TonB-dependent receptor-like, beta-barrel domain superfamily, and GxGYxYP putative glycoside hydrolase, N-terminal
BT_0140, BT_0141, BT_0142, BT_0143, BT_0317, BT_0318, BT_0319, BT_1873, BT_1874, BT_1875, BT_2192, BT_2193, BT_2194, BT_2195, BT_2196, BT_2261, BT_2262, BT_2263, BT_2264, BT_2265, BT_2268, BT_2269, BT_2460, BT_2461 -> Mixed, incl. SusD-like 2, and TonB-dependent receptor-like, beta-barrel domain superfamily
BT_0317, BT_0318, BT_0319, BT_1873, BT_1874, BT_1875, BT_2192, BT_2193, BT_2194, BT_2195, BT_2196, BT_2268, BT_2269, BT_2460, BT_2461 -> Mixed, incl. Metallocarboxypeptidase activity, and Susd and RagB outer membrane lipoprotein
BT_0317, BT_0318, BT_0319, BT_1873, BT_1874, BT_1875, BT_2268, BT_2269, BT_2460, BT_2461 -> Mixed, incl. Susd and RagB outer membrane lipoprotein , and Metallocarboxypeptidase activity
BT_0317, BT_0318, BT_0319, BT_2460, BT_2461 -> Mixed, incl. Susd and RagB outer membrane lipoprotein , and SusD-like 2
BT_2192, BT_2193, BT_2194, BT_2195, BT_2196 -> Mixed, incl. GxGYxYP putative glycoside hydrolase, N-terminal, and Alpha-L-fucosidase
BT_0637, map, BT_0639, BT_0640, BT_0641 -> Mixed, incl. Protein of unknown function DUF4858, and Protein initiator methionine removal
BT_2261, BT_2262, BT_2263, BT_2264, BT_2265 -> Mixed, incl. SusD-like 2, and Calcium
BT_2199, BT_2200, BT_2201, BT_2202, BT_2203 -> Mixed, incl. GxGYxYP putative glycoside hydrolase, N-terminal, and Lectin
BT_2802, BT_2805, BT_2806, BT_2807, BT_2808, BT_2809, BT_3024, BT_3025, BT_3026, BT_3027, BT_3028, BT_3029 -> Mostly uncharacterized, incl. Glycoside hydrolase family 30, and Glycoside hydrolase, family 42, N-terminal
BT_3024, BT_3025, BT_3026, BT_3027, BT_3028, BT_3029 -> Mixed, incl. Glycoside hydrolase family 30, and Bacterial Ig-like domain 2
BT_2805, BT_2806, BT_2807, BT_2808, BT_2809 -> Mixed, incl. Glycoside hydrolase, family 42, N-terminal, and Carbohydrate transport
BT_0028, BT_0029, BT_0030, BT_0031, BT_0032 -> Mixed, incl. Alkaline phosphatase, and DNA polymerase alpha chain like domain
BT_0338, BT_0339, BT_0341, BT_0977, BT_0978, BT_0979, BT_0980, BT_0982, BT_0984, BT_0985, BT_0986, BT_0996, BT_0997, BT_1001, BT_1002, BT_1003, BT_1012, BT_1013, BT_1017, BT_1018, BT_1019, BT_1020, BT_1021, BT_1022, BT_1023, BT_1024, BT_1025, BT_1026, BT_1027, BT_1028, BT_1029, BT_1030, BT_1031, BT_1682, BT_1683, BT_1785, BT_1786, BT_1787, BT_1788, BT_1789, BT_4120, BT_4121, BT_4122 -> Mixed, incl. Pectin lyase fold/virulence factor, and Alpha-L-rhamnosidase C-terminal domain
BT_0338, BT_0979, BT_0980, BT_0984, BT_0986, BT_0996, BT_0997, BT_1001, BT_1002, BT_1003, BT_1012, BT_1013, BT_1017, BT_1018, BT_1019, BT_1020, BT_1021, BT_1023, BT_1024, BT_1025, BT_1026, BT_1027, BT_1028, BT_1029, BT_1031, BT_1682, BT_1683, BT_1785, BT_1786, BT_1787, BT_1788, BT_1789, BT_4120, BT_4121, BT_4122 -> Mixed, incl. Pectin lyase fold/virulence factor, and Alpha-L-rhamnosidase C-terminal domain
